# Vps13a
Organism: Rattus norvegicus (translated from human by orthology)
Evidence: text mining, prediction, high-throughput screens or automatic expansion of pathway diagrams; not curated as such by hand
Identifier: A0A8I6A4A2

Text-mined or predicted regulation:
1. Transcription factors without a cited paper, each regulates transcription of Vps13a: A0A8I5ZMQ8, E2f4, Egr1, Ets1, Gata3, Hnf4a, Mitf, Runx1, Spi1, Tfap2c [PAZAR, DoRothEA confidence D]; A6HID6, A6IUK8, A6KC47, Gtf2b, Mafb, Ncoa3, Satb1, Tp63 [ReMap, DoRothEA confidence D]; A6ILF7 [HOCOMOCO, ReMap, DoRothEA confidence C]; A6K7B1 [ENCODE-proximal]; Foxa1 [ENCODE-proximal, PAZAR, DoRothEA confidence D]; Foxp1, Gata2 [PAZAR, ReMap, DoRothEA confidence B]